Target: Synpo
Organism: Rattus norvegicus (translated from human by orthology)
Identifier: A0A8I6AKF5

Regulation collected from pathway and interaction resources:
A0A0G2JSI8 regulates transcription of Synpo [HTRIdb; PMID 20610535]
A6IAS8 induces transcription of Synpo [Pavlidis2021; PMID 25411851]
Binding partners, no direction known: Magi1 [HPRD, KEGG, LMPID, Lit-BM-17; PMID 12042308]; Ywhag [SPIKE; PMID 20936779]; Ywhaz [SPIKE; PMID 20936779]